Oxidative Phosphorylation in Shewanella baltica OS678
Subsystem of EMBL GEMs Shewanella baltica OS678, a genome-scale metabolic model of Shewanella baltica OS678. It holds 32 reactions and 43 genes.
The model file names no subsystems; reactions are grouped by the subsystem or pathway that their identifiers have in BiGG, VMH, KEGG or MetaCyc, so a group may be only a fragment of its pathway.

1. Cytochrome oxidase bd (ubiquinol-8: 2 protons)
   2 H+ [cytosol] + 0.5 O2 [cytosol] + Ubiquinol-8 [cytosol] => H2O [cytosol] + Ubiquinone-8 [cytosol] + 2 H+ [extracellular space]
   Genes: SBAL678_RS39190 and cydB

2. Cytochrome oxidase bd (ubiquinol-8: 2 protons) (periplasm)
   2 H+ [cytosol] + 0.5 O2 [cytosol] + Ubiquinol-8 [cytosol] => H2O [cytosol] + Ubiquinone-8 [cytosol] + 2 H+ [periplasm]
   Genes: (SBAL678_RS39190 and cydB) or (SBAL678_RS41490 and cydB)

3. Cytochrome oxidase bo3 (ubiquinol-8: 4 protons) (periplasm)
   4 H+ [cytosol] + 0.5 O2 [cytosol] + Ubiquinol-8 [cytosol] => H2O [cytosol] + Ubiquinone-8 [cytosol] + 4 H+ [periplasm]
   Genes: cyoB and cyoC and cyoD and cyoA

4. Formate dehydrogenase (quinone-8: 2 protons), EC 1.2.2.1
   Formate [cytosol] + 3 H+ [cytosol] + Ubiquinone-8 [cytosol] => CO2 [cytosol] + Ubiquinol-8 [cytosol] + 2 H+ [extracellular space]
   Genes: WP_006084871.1 and fdxH and SBAL678_RS23875

5. Formate dehydrogenase (quinone-8) (periplasm)
   2 H+ [cytosol] + Ubiquinone-8 [cytosol] + Formate [periplasm] => Ubiquinol-8 [cytosol] + CO2 [periplasm] + H+ [periplasm]
   Genes: (WP_006084870.1 and fdxH and SBAL678_RS23875) or (WP_006084871.1 and fdxH and SBAL678_RS23875)

6. Formate dehydrogenase (quinone-8) (periplasm), EC 1.2.2.1
   2 H+ [cytosol] + Ubiquinone-8 [cytosol] + Formate [periplasm] => CO2 [cytosol] + Ubiquinol-8 [cytosol] + H+ [periplasm]
   Genes: WP_006084871.1 and fdxH and SBAL678_RS23875

7. Glycerol-3-phosphate dehydrogenase (ubiquinone-8)
   Glycerol 3-phosphate + Ubiquinone-8 => Dihydroxyacetone phosphate + Ubiquinol-8  (cytosol)
   Genes: SBAL678_RS41715

8. Glucose dehydrogenase (ubiquinone-8 as acceptor) (periplasm)
   Ubiquinone-8 [cytosol] + D-Glucose [periplasm] + H2O [periplasm] => Ubiquinol-8 [cytosol] + D-Gluconate [periplasm] + H+ [periplasm]
   Genes: SBAL678_RS38430

9. NADH dehydrogenase (ubiquinone-8 )
   H+ + Nicotinamide adenine dinucleotide - reduced + Ubiquinone-8 => Nicotinamide adenine dinucleotide + Ubiquinol-8  (cytosol)
   Genes: SBAL678_RS29330

10. NADPH Quinone Reductase (Ubiquinone-8)
   H+ + Nicotinamide adenine dinucleotide phosphate - reduced + Ubiquinone-8 => Nicotinamide adenine dinucleotide phosphate + Ubiquinol-8  (cytosol)
   Genes: SBAL678_RS44020

11. NAD transhydrogenase, EC 1.6.1.3
   Nicotinamide adenine dinucleotide + Nicotinamide adenine dinucleotide phosphate - reduced => Nicotinamide adenine dinucleotide - reduced + Nicotinamide adenine dinucleotide phosphate  (cytosol)
   Genes: SBAL678_RS28230 and pntB

12. Nitrite Reductase (NADH), EC 1.7.1.4
   5 H+ + 3 Nicotinamide adenine dinucleotide - reduced + Nitrite => 2 H2O + 3 Nicotinamide adenine dinucleotide + Ammonium  (cytosol)

13. QRr
   H+ + Nicotinamide adenine dinucleotide phosphate - reduced + Ubiquinone => Nicotinamide adenine dinucleotide phosphate + Ubiquinol  (cytosol)
   Genes: SBAL678_RS26735

14. Succinate dehyrdogenase
   Flavin adenine dinucleotide reduced + Ubiquinone-8 => Flavin adenine dinucleotide oxidized + Ubiquinol-8  (cytosol)
   Genes: SBAL678_RS36510 and sdhA and sdhD and sdhC

15. Succinate dehydrogenase (irreversible)
   Ubiquinone-8 + Succinate => Fumarate + Ubiquinol-8  (cytosol)
   Genes: SBAL678_RS36510 and sdhA and sdhD and sdhC

16. Tetrathionate Dehydrogenase ubiquinone 8  periplasm
   Ubiquinol-8 [cytosol] + Tetrathionate [periplasm] => Ubiquinone-8 [cytosol] + 2 H+ [periplasm] + 2 Thiosulfate [periplasm]

17. NAD(P) transhydrogenase, EC 1.6.1.1
   Nicotinamide adenine dinucleotide - reduced [cytosol] + Nicotinamide adenine dinucleotide phosphate [cytosol] + 2 H+ [extracellular space] => 2 H+ [cytosol] + Nicotinamide adenine dinucleotide [cytosol] + Nicotinamide adenine dinucleotide phosphate - reduced [cytosol]
   Genes: SBAL678_RS28230 and pntB

18. NAD(P) transhydrogenase (periplasm), EC 1.6.1.1
   Nicotinamide adenine dinucleotide - reduced [cytosol] + Nicotinamide adenine dinucleotide phosphate [cytosol] + 2 H+ [periplasm] => 2 H+ [cytosol] + Nicotinamide adenine dinucleotide [cytosol] + Nicotinamide adenine dinucleotide phosphate - reduced [cytosol]
   Genes: SBAL678_RS28230 and pntB

19. Thioredoxin reductase (NADPH), EC 1.8.1.9
   H+ + Nicotinamide adenine dinucleotide phosphate - reduced + Oxidized thioredoxin => Nicotinamide adenine dinucleotide phosphate + Reduced thioredoxin  (cytosol)
   Genes: ahpF or SBAL678_RS36685 or trxB or SBAL678_RS45450 or SBAL678_RS43690 or trxC or (trxA and trxB) or (SBAL678_RS36685 and trxB) or (SBAL678_RS33170 and trxB)

20. CYO1b
   0.5 O2 + 2 Ferrocytochrome c C42H53FeN8O6S2 => H2O + 2 Ferricytochrome c  (cytosol)
   Genes: (SBAL678_RS45235 and coxB and ctaD and SBAL678_RS45240) or (SBAL678_RS34495 and ccoN and ccoO and ccoP)

21. CYO1 KT
   2 H+ [cytosol] + Ubiquinol-8 [cytosol] + 2 Ferricytochrome c [cytosol] => Ubiquinone-8 [cytosol] + 2 H+ [periplasm] + 2 Ferrocytochrome c C42H53FeN8O6S2 [cytosol]
   Genes: petA and SBAL678_RS43060 and SBAL678_RS43065

22. Cytochrome oxidase bd (menaquinol-8: 2 protons) (periplasm)
   2 H+ [cytosol] + Menaquinol 8 [cytosol] + 0.5 O2 [cytosol] => H2O [cytosol] + Menaquinone 8 [cytosol] + 2 H+ [periplasm]
   Genes: SBAL678_RS39190 and cydB

23. Formate Dehydrogenase (menaquinone-8: 2 protons), EC 1.2.2.1
   Formate [cytosol] + 3 H+ [cytosol] + Menaquinone 8 [cytosol] => CO2 [cytosol] + Menaquinol 8 [cytosol] + 2 H+ [extracellular space]
   Genes: WP_006084871.1 and fdxH and SBAL678_RS23875

24. Dimethyl sulfoxide reductase (Menaquinol 8) (periplasm)
   Menaquinol 8 [cytosol] + Dimethyl sulfoxide [periplasm] => Menaquinone 8 [cytosol] + Dimethyl sulfide [periplasm] + H2O [periplasm]

25. Formate Dehydrogenase (menaquinone-8) (periplasm)
   2 H+ [cytosol] + Menaquinone 8 [cytosol] + Formate [periplasm] => Menaquinol 8 [cytosol] + CO2 [periplasm] + H+ [periplasm]
   Genes: (WP_006084870.1 and fdxH and SBAL678_RS23875) or (WP_006084871.1 and fdxH and SBAL678_RS23875)

26. Trimethylamine N-oxide reductase (menaquinol 8)
   Menaquinol 8 [cytosol] + H+ [extracellular space] + Trimethylamine N-oxide [extracellular space] => Menaquinone 8 [cytosol] + H2O [extracellular space] + Trimethylamine [extracellular space]
   Genes: torC and torA

27. Formate Dehydrogenase (menaquinone-8) (periplasm), EC 1.2.2.1
   2 H+ [cytosol] + Menaquinone 8 [cytosol] + Formate [periplasm] => CO2 [cytosol] + Menaquinol 8 [cytosol] + H+ [periplasm]
   Genes: WP_006084871.1 and fdxH and SBAL678_RS23875

28. Trimethylamine N-oxide reductase (menaquinol 8) (periplasm)
   Menaquinol 8 [cytosol] + H+ [periplasm] + Trimethylamine N-oxide [periplasm] => Menaquinone 8 [cytosol] + H2O [periplasm] + Trimethylamine [periplasm]
   Genes: torC and torA

29. NADH dehydrogenase (menaquinone-8 & 0 protons)
   H+ + Menaquinone 8 + Nicotinamide adenine dinucleotide - reduced => Menaquinol 8 + Nicotinamide adenine dinucleotide  (cytosol)
   Genes: SBAL678_RS29330

30. NADH dehydrogenase (demethylmenaquinone-8 & 0 protons)
   2-Demethylmenaquinone 8 + H+ + Nicotinamide adenine dinucleotide - reduced => 2-Demethylmenaquinol 8 + Nicotinamide adenine dinucleotide  (cytosol)
   Genes: SBAL678_RS29330

31. Trimethylamine N-oxide reductase (demethylmenaquinol 8)
   2-Demethylmenaquinol 8 [cytosol] + H+ [extracellular space] + Trimethylamine N-oxide [extracellular space] => 2-Demethylmenaquinone 8 [cytosol] + H2O [extracellular space] + Trimethylamine [extracellular space]
   Genes: torC and torA

32. Trimethylamine N-oxide reductase (demethylmenaquinol 8) (periplasm)
   2-Demethylmenaquinol 8 [cytosol] + H+ [periplasm] + Trimethylamine N-oxide [periplasm] => 2-Demethylmenaquinone 8 [cytosol] + H2O [periplasm] + Trimethylamine [periplasm]
   Genes: torC and torA